MapMan bin: Protein modification > hydroxylation
Species: Oryza brachyantha
Database: MapMan bin assignment (PLAZA 5.0)
Identifier: 18.9
Parent bin: Protein modification
Child terms with annotated genes: Protein modification > hydroxylation > prolyl hydroxylase (11)

Protein modification > hydroxylation > prolyl hydroxylase (11):
OB10G21690, LOC102701810, OB01G14630, LOC102717693, LOC102707313, LOC102715334, LOC102719094, LOC102707558, LOC102708137, OB07G14620, LOC102717418
